# Oxidative phosphorylation - Mycolicibacterium parafortuitum
KEGG pathway mpat00190
Organism: Mycolicibacterium parafortuitum (Prokaryotes > Bacteria > Actinomycetota > Mycolicibacterium)
Genes are placed on KEGG's reference pathway by orthology. The organism may not use every step.
Only part of this genome's gene assignments is listed here.
Class: Metabolism > Energy metabolism

[Reactions]
* Succinate + Quinone => Fumarate + Hydroquinone. Quinone + Succinate <=> Hydroquinone + Fumarate (R02164, EC 1.3.5.1). Catalysed by succinate dehydrogenase flavoprotein subunit: sdhA_1 (MPNTM1_00917), sdhA_2 (MPNTM1_05583).
* Ubiquinone + NADH + H+ => Ubiquinol + NAD+. Ubiquinone + NADH + H+ + 4 H+ <=> Ubiquinol + NAD+ + 4 H+ (R11945, EC 7.1.1.2). Catalysed by NADH-quinone oxidoreductase subunit A: nuoA (MPNTM1_05243); NADH-quinone oxidoreductase subunit B: nuoB (MPNTM1_05244); NADH-quinone oxidoreductase subunit C: nuoC (MPNTM1_05245); NADH-quinone oxidoreductase subunit D: nuoD (MPNTM1_05246); NADH-quinone oxidoreductase subunit F: nuoF (MPNTM1_05248); NADH-quinone oxidoreductase subunit G: nuoG (MPNTM1_05249); NADH-quinone oxidoreductase subunit H: nuoH (MPNTM1_05250); NADH-quinone oxidoreductase subunit I: nuoI (MPNTM1_05251); NADH-quinone oxidoreductase subunit K: nuoK (MPNTM1_05253); NADH-quinone oxidoreductase subunit L: nuoL (MPNTM1_05254); NADH-quinone oxidoreductase subunit M: nuoM (MPNTM1_05255); NADH-quinone oxidoreductase subunit N: nuoN (MPNTM1_05256).

[Other genes on the map]
* cydB (MPNTM1_04205): cytochrome bd ubiquinol oxidase subunit II [K00426; EC 7.1.1.7]
* ppk (MPNTM1_04917): polyphosphate kinase [K00937; EC 2.7.4.1]
* ppa (MPNTM1_01863): inorganic pyrophosphatase [K01507; EC 3.6.1.1]
* atpB (MPNTM1_02876): F-type H+-transporting ATPase subunit a [K02108]
* atpF (MPNTM1_02878): F-type H+-transporting ATPase subunit b [K02109]
* atpFH (MPNTM1_02879): F-type H+-transporting ATPase subunit b [K02109, K02113]
* atpE (MPNTM1_02877): F-type H+-transporting ATPase subunit c [K02110]
* atpH (MPNTM1_04894): F-type H+-transporting ATPase subunit c [K02110]
* atpA (MPNTM1_02880): F-type H+/Na+-transporting ATPase subunit alpha [K02111; EC 7.1.2.2, 7.2.2.1]
* atpD (MPNTM1_02882): F-type H+/Na+-transporting ATPase subunit beta [K02112; EC 7.1.2.2, 7.2.2.1]
* atpC (MPNTM1_02883): F-type H+-transporting ATPase subunit epsilon [K02114]
* atpG (MPNTM1_02881): F-type H+-transporting ATPase subunit gamma [K02115]
* ctaB (MPNTM1_04306): heme o synthase [K02257; EC 2.5.1.141]
* ctaD_1 (MPNTM1_01285): cytochrome c oxidase subunit I [K02274; EC 7.1.1.9]
* ctaD_2 (MPNTM1_04974): cytochrome c oxidase subunit I [K02274; EC 7.1.1.9]
* ppk2 (MPNTM1_05453): polyphosphate kinase [K22468; EC 2.7.4.34]

[Modules complete in this genome]
* NADH:quinone oxidoreductase, prokaryotes (M00144)
* Succinate dehydrogenase, prokaryotes (M00149)
* Cytochrome c oxidase, prokaryotes (M00155)
* F-type ATPase, prokaryotes and chloroplasts (M00157)
